(S)-3-hydroxy-3-methylglutaryl-CoA degradation in Phasianus colchicus

Class: Metabolic intermediate metabolism. Proteins placed by automatic annotation (unreviewed entries).

Sub-pathway: acetoacetate from (S)-3-hydroxy-3-methylglutaryl-CoA
Step 1 of 1: hydroxymethylglutaryl-CoA lyase (EC 4.1.3.4). Genes: HMGCL (A0A669PQZ1), HMGCLL1 (A0A669QNG9)
  (3S)-3-hydroxy-3-methylglutaryl-CoA = acetoacetate + acetyl-CoA [RHEA:24404]
